Kalax.0302s0045 targets
Kalanchoe marnieriana, PlantRegMap

Method: promoter scan with the factor's binding motif, no further support

Genes with the motif in their promoter (987):
Kalax.0001s0051 Kalax.0001s0055 Kalax.0001s0059 Kalax.0001s0154 Kalax.0001s0161 Kalax.0001s0170 Kalax.0001s0220 Kalax.0001s0277 Kalax.0002s0015 Kalax.0002s0019 Kalax.0002s0023 Kalax.0002s0068 Kalax.0002s0186 Kalax.0002s0190 Kalax.0002s0253 Kalax.0002s0264 Kalax.0002s0297 Kalax.0002s0314 Kalax.0002s0315 Kalax.0002s0326 Kalax.0003s0031 Kalax.0003s0033 Kalax.0003s0039 Kalax.0003s0102 Kalax.0003s0198
Kalax.0003s0230 Kalax.0003s0231 Kalax.0003s0269 Kalax.0004s0019 Kalax.0004s0143 Kalax.0004s0156 Kalax.0004s0175 Kalax.0004s0208 Kalax.0004s0235 Kalax.0004s0252 Kalax.0004s0296 Kalax.0005s0004 Kalax.0005s0183 Kalax.0005s0249 Kalax.0005s0265 Kalax.0005s0284 Kalax.0005s0295 Kalax.0005s0307 Kalax.0005s0308 Kalax.0006s0051 Kalax.0006s0133 Kalax.0006s0184 Kalax.0006s0236 Kalax.0007s0009 Kalax.0007s0057
Kalax.0007s0117 Kalax.0007s0127 Kalax.0007s0217 Kalax.0008s0004 Kalax.0008s0042 Kalax.0008s0145 Kalax.0008s0175 Kalax.0008s0207 Kalax.0008s0219 Kalax.0009s0022 Kalax.0009s0097 Kalax.0009s0211 Kalax.0009s0246 Kalax.0010s0004 Kalax.0010s0118 Kalax.0010s0125 Kalax.0010s0144 Kalax.0010s0170 Kalax.0010s0171 Kalax.0010s0208 Kalax.0011s0010 Kalax.0011s0029 Kalax.0011s0066 Kalax.0011s0075 Kalax.0011s0097
Kalax.0012s0011 Kalax.0012s0190 Kalax.0012s0225 Kalax.0012s0226 Kalax.0013s0032 Kalax.0013s0075 Kalax.0013s0140 Kalax.0014s0006 Kalax.0014s0023 Kalax.0014s0036 Kalax.0014s0045 Kalax.0014s0070 Kalax.0014s0120 Kalax.0014s0183 Kalax.0015s0002 Kalax.0015s0103 Kalax.0016s0003 Kalax.0016s0012 Kalax.0016s0069 Kalax.0016s0089 Kalax.0016s0114 Kalax.0016s0120 Kalax.0016s0145 Kalax.0016s0224 Kalax.0016s0231
Kalax.0017s0002 Kalax.0018s0103 Kalax.0018s0132 Kalax.0019s0066 Kalax.0019s0140 Kalax.0019s0165 Kalax.0020s0040 Kalax.0020s0043 Kalax.0020s0061 Kalax.0020s0065 Kalax.0020s0177 Kalax.0020s0178 Kalax.0020s0187 Kalax.0021s0007 Kalax.0021s0115 Kalax.0022s0111 Kalax.0022s0187 Kalax.0022s0199 Kalax.0022s0200 Kalax.0023s0028 Kalax.0023s0065 Kalax.0023s0137 Kalax.0024s0026 Kalax.0024s0027 Kalax.0024s0056
Kalax.0026s0009 Kalax.0026s0020 Kalax.0026s0121 Kalax.0026s0176 Kalax.0026s0187 Kalax.0027s0101 Kalax.0027s0125 Kalax.0028s0017 Kalax.0028s0040 Kalax.0028s0041 Kalax.0028s0104 Kalax.0028s0198 Kalax.0029s0039 Kalax.0029s0079 Kalax.0030s0147 Kalax.0030s0148 Kalax.0030s0149 Kalax.0031s0021 Kalax.0031s0036 Kalax.0031s0063 Kalax.0032s0014 Kalax.0032s0036 Kalax.0032s0101 Kalax.0033s0048 Kalax.0033s0080
Kalax.0033s0088 Kalax.0033s0106 Kalax.0034s0054 Kalax.0034s0070 Kalax.0034s0077 Kalax.0034s0095 Kalax.0034s0129 Kalax.0034s0161 Kalax.0035s0022 Kalax.0035s0066 Kalax.0035s0085 Kalax.0035s0096 Kalax.0035s0105 Kalax.0036s0033 Kalax.0036s0045 Kalax.0036s0046 Kalax.0036s0147 Kalax.0037s0018 Kalax.0037s0055 Kalax.0037s0069 Kalax.0037s0126 Kalax.0037s0129 Kalax.0038s0027 Kalax.0038s0072 Kalax.0038s0094
Kalax.0038s0166 Kalax.0039s0063 Kalax.0039s0113 Kalax.0040s0013 Kalax.0040s0082 Kalax.0041s0057 Kalax.0041s0094 Kalax.0042s0085 Kalax.0043s0050 Kalax.0043s0055 Kalax.0043s0058 Kalax.0043s0092 Kalax.0044s0016 Kalax.0044s0062 Kalax.0044s0071 Kalax.0044s0103 Kalax.0045s0027 Kalax.0045s0131 Kalax.0045s0142 Kalax.0047s0061 Kalax.0049s0009 Kalax.0049s0026 Kalax.0049s0036 Kalax.0049s0095 Kalax.0050s0035
Kalax.0050s0110 Kalax.0051s0117 Kalax.0052s0007 Kalax.0052s0024 Kalax.0052s0133 Kalax.0053s0094 Kalax.0053s0123 Kalax.0054s0038 Kalax.0055s0005 Kalax.0055s0016 Kalax.0055s0038 Kalax.0055s0117 Kalax.0056s0039 Kalax.0056s0065 Kalax.0056s0066 Kalax.0056s0115 Kalax.0057s0035 Kalax.0057s0043 Kalax.0057s0078 Kalax.0057s0121 Kalax.0057s0132 Kalax.0057s0146 Kalax.0058s0009 Kalax.0058s0025 Kalax.0058s0052
Kalax.0058s0100 Kalax.0059s0055 Kalax.0060s0025 Kalax.0060s0088 Kalax.0061s0020 Kalax.0061s0089 Kalax.0061s0113 Kalax.0061s0126 Kalax.0061s0140 Kalax.0061s0159 Kalax.0061s0160 Kalax.0062s0101 Kalax.0062s0104 Kalax.0063s0012 Kalax.0063s0088 Kalax.0063s0126 Kalax.0064s0066 Kalax.0064s0070 Kalax.0065s0065 Kalax.0065s0088 Kalax.0065s0102 Kalax.0066s0018 Kalax.0066s0022 Kalax.0066s0031 Kalax.0067s0080
Kalax.0067s0095 Kalax.0068s0040 Kalax.0068s0052 Kalax.0068s0078 Kalax.0069s0058 Kalax.0069s0059 Kalax.0069s0064 Kalax.0070s0029 Kalax.0070s0030 Kalax.0070s0085 Kalax.0071s0006 Kalax.0071s0007 Kalax.0072s0034 Kalax.0072s0051 Kalax.0073s0040 Kalax.0073s0060 Kalax.0073s0089 Kalax.0073s0090 Kalax.0074s0029 Kalax.0075s0002 Kalax.0075s0066 Kalax.0075s0076 Kalax.0075s0077 Kalax.0076s0013 Kalax.0078s0055
Kalax.0079s0054 Kalax.0080s0024 Kalax.0080s0025 Kalax.0080s0045 Kalax.0081s0008 Kalax.0081s0102 Kalax.0082s0077 Kalax.0082s0081 Kalax.0083s0003 Kalax.0084s0090 Kalax.0085s0018 Kalax.0086s0051 Kalax.0086s0059 Kalax.0086s0082 Kalax.0086s0083 Kalax.0086s0102 Kalax.0089s0075 Kalax.0089s0079 Kalax.0089s0080 Kalax.0093s0040 Kalax.0094s0001 Kalax.0095s0040 Kalax.0095s0074 Kalax.0097s0015 Kalax.0097s0020
Kalax.0097s0049 Kalax.0098s0030 Kalax.0099s0051 Kalax.0100s0003 Kalax.0100s0078 Kalax.0102s0032 Kalax.0103s0046 Kalax.0104s0012 Kalax.0104s0099 Kalax.0105s0014 Kalax.0105s0020 Kalax.0105s0049 Kalax.0106s0072 Kalax.0107s0015 Kalax.0107s0027 Kalax.0107s0073 Kalax.0108s0007 Kalax.0108s0051 Kalax.0110s0004 Kalax.0110s0092 Kalax.0111s0043 Kalax.0112s0076 Kalax.0112s0095 Kalax.0114s0046 Kalax.0114s0105
Kalax.0115s0035 Kalax.0115s0036 Kalax.0116s0028 Kalax.0117s0008 Kalax.0117s0047 Kalax.0117s0065 Kalax.0117s0092 Kalax.0117s0104 Kalax.0118s0010 Kalax.0118s0057 Kalax.0120s0035 Kalax.0121s0019 Kalax.0122s0017 Kalax.0122s0062 Kalax.0122s0063 Kalax.0124s0002 Kalax.0124s0046 Kalax.0125s0030 Kalax.0125s0038 Kalax.0126s0041 Kalax.0126s0052 Kalax.0126s0065 Kalax.0128s0053 Kalax.0128s0077 Kalax.0129s0062
Kalax.0130s0006 Kalax.0130s0016 Kalax.0131s0080 Kalax.0132s0060 Kalax.0132s0061 Kalax.0133s0065 Kalax.0134s0012 Kalax.0135s0009 Kalax.0136s0033 Kalax.0136s0089 Kalax.0136s0090 Kalax.0136s0093 Kalax.0136s0111 Kalax.0138s0018 Kalax.0140s0007 Kalax.0141s0016 Kalax.0141s0061 Kalax.0141s0079 Kalax.0142s0015 Kalax.0143s0020 Kalax.0143s0046 Kalax.0144s0025 Kalax.0144s0042 Kalax.0145s0055 Kalax.0146s0001
Kalax.0146s0011 Kalax.0146s0025 Kalax.0147s0007 Kalax.0147s0018 Kalax.0151s0037 Kalax.0152s0021 Kalax.0152s0048 Kalax.0152s0067 Kalax.0152s0075 Kalax.0153s0020 Kalax.0155s0004 Kalax.0156s0012 Kalax.0156s0057 Kalax.0157s0003 Kalax.0158s0012 Kalax.0159s0017 Kalax.0159s0059 Kalax.0161s0021 Kalax.0162s0028 Kalax.0162s0079 Kalax.0162s0102 Kalax.0163s0029 Kalax.0163s0030 Kalax.0163s0031 Kalax.0164s0057
Kalax.0165s0045 Kalax.0166s0001 Kalax.0166s0014 Kalax.0166s0045 Kalax.0166s0064 Kalax.0167s0032 Kalax.0169s0039 Kalax.0170s0010 Kalax.0172s0023 Kalax.0173s0014 Kalax.0174s0053 Kalax.0174s0056 Kalax.0175s0001 Kalax.0175s0017 Kalax.0176s0010 Kalax.0177s0069 Kalax.0178s0070 Kalax.0179s0002 Kalax.0179s0012 Kalax.0179s0013 Kalax.0179s0078 Kalax.0180s0022 Kalax.0180s0047 Kalax.0181s0004 Kalax.0182s0018
Kalax.0183s0011 Kalax.0183s0026 Kalax.0185s0026 Kalax.0186s0010 Kalax.0186s0040 Kalax.0187s0011 Kalax.0187s0013 Kalax.0187s0015 Kalax.0187s0045 Kalax.0187s0047 Kalax.0188s0049 Kalax.0188s0057 Kalax.0189s0040 Kalax.0189s0071 Kalax.0189s0075 Kalax.0190s0055 Kalax.0191s0037 Kalax.0196s0011 Kalax.0196s0046 Kalax.0196s0055 Kalax.0199s0052 Kalax.0199s0061 Kalax.0200s0021 Kalax.0202s0043 Kalax.0203s0010
Kalax.0203s0052 Kalax.0204s0086 Kalax.0206s0049 Kalax.0207s0006 Kalax.0208s0026 Kalax.0209s0036 Kalax.0209s0058 Kalax.0211s0015 Kalax.0211s0035 Kalax.0212s0017 Kalax.0213s0010 Kalax.0214s0004 Kalax.0214s0022 Kalax.0216s0020 Kalax.0217s0036 Kalax.0218s0059 Kalax.0218s0078 Kalax.0222s0008 Kalax.0222s0029 Kalax.0224s0029 Kalax.0226s0011 Kalax.0227s0031 Kalax.0227s0032 Kalax.0227s0041 Kalax.0229s0005
Kalax.0229s0039 Kalax.0229s0053 Kalax.0229s0072 Kalax.0229s0073 Kalax.0231s0013 Kalax.0231s0023 Kalax.0231s0046 Kalax.0232s0013 Kalax.0232s0015 Kalax.0233s0029 Kalax.0234s0018 Kalax.0235s0011 Kalax.0236s0049 Kalax.0237s0022 Kalax.0238s0061 Kalax.0239s0025 Kalax.0240s0034 Kalax.0241s0032 Kalax.0243s0017 Kalax.0243s0042 Kalax.0244s0026 Kalax.0245s0011 Kalax.0246s0003 Kalax.0247s0009 Kalax.0247s0016
Kalax.0248s0035 Kalax.0249s0012 Kalax.0250s0013 Kalax.0251s0033 Kalax.0254s0001 Kalax.0254s0042 Kalax.0254s0043 Kalax.0254s0045 Kalax.0255s0004 Kalax.0255s0005 Kalax.0255s0044 Kalax.0256s0042 Kalax.0258s0032 Kalax.0261s0035 Kalax.0262s0024 Kalax.0263s0043 Kalax.0264s0012 Kalax.0265s0035 Kalax.0266s0024 Kalax.0267s0025 Kalax.0268s0034 Kalax.0268s0047 Kalax.0269s0010 Kalax.0269s0045 Kalax.0270s0006
Kalax.0270s0009 Kalax.0271s0019 Kalax.0272s0021 Kalax.0273s0046 Kalax.0274s0040 Kalax.0275s0026 Kalax.0279s0047 Kalax.0280s0011 Kalax.0280s0012 Kalax.0280s0016 Kalax.0280s0022 Kalax.0280s0052 Kalax.0282s0027 Kalax.0283s0014 Kalax.0283s0030 Kalax.0283s0046 Kalax.0284s0011 Kalax.0285s0002 Kalax.0286s0003 Kalax.0287s0008 Kalax.0287s0032 Kalax.0290s0001 Kalax.0290s0002 Kalax.0290s0005 Kalax.0291s0035
Kalax.0293s0031 Kalax.0296s0045 Kalax.0297s0024 Kalax.0297s0054 Kalax.0297s0055 Kalax.0298s0060 Kalax.0299s0007 Kalax.0299s0012 Kalax.0299s0037 Kalax.0300s0007 Kalax.0303s0029 Kalax.0303s0044 Kalax.0305s0047 Kalax.0306s0001 Kalax.0307s0019 Kalax.0308s0015 Kalax.0309s0027 Kalax.0310s0007 Kalax.0310s0012 Kalax.0310s0057 Kalax.0310s0071 Kalax.0310s0072 Kalax.0311s0047 Kalax.0314s0006 Kalax.0315s0021
Kalax.0316s0037 Kalax.0317s0007 Kalax.0318s0016 Kalax.0319s0029 Kalax.0319s0038 Kalax.0319s0039 Kalax.0320s0040 Kalax.0323s0014 Kalax.0324s0025 Kalax.0325s0020 Kalax.0327s0042 Kalax.0327s0043 Kalax.0328s0003 Kalax.0328s0020 Kalax.0328s0042 Kalax.0329s0037 Kalax.0329s0038 Kalax.0332s0024 Kalax.0333s0064 Kalax.0335s0004 Kalax.0335s0016 Kalax.0336s0029 Kalax.0336s0040 Kalax.0341s0013 Kalax.0341s0014
Kalax.0342s0006 Kalax.0346s0010 Kalax.0349s0041 Kalax.0350s0005 Kalax.0351s0019 Kalax.0351s0020 Kalax.0351s0047 Kalax.0353s0031 Kalax.0354s0043 Kalax.0355s0006 Kalax.0355s0007 Kalax.0355s0030 Kalax.0355s0033 Kalax.0356s0038 Kalax.0364s0012 Kalax.0364s0020 Kalax.0366s0010 Kalax.0366s0040 Kalax.0368s0005 Kalax.0368s0028 Kalax.0370s0006 Kalax.0370s0007 Kalax.0370s0008 Kalax.0374s0011 Kalax.0375s0023
Kalax.0375s0030 Kalax.0375s0040 Kalax.0375s0050 Kalax.0377s0036 Kalax.0379s0035 Kalax.0383s0027 Kalax.0386s0014 Kalax.0388s0023 Kalax.0389s0021 Kalax.0390s0018 Kalax.0393s0009 Kalax.0397s0014 Kalax.0401s0003 Kalax.0402s0022 Kalax.0403s0012 Kalax.0404s0006 Kalax.0407s0030 Kalax.0407s0045 Kalax.0407s0047 Kalax.0408s0042 Kalax.0408s0045 Kalax.0408s0046 Kalax.0409s0015 Kalax.0410s0016 Kalax.0410s0024
Kalax.0410s0025 Kalax.0411s0020 Kalax.0411s0025 Kalax.0414s0033 Kalax.0415s0020 Kalax.0416s0011 Kalax.0417s0024 Kalax.0421s0013 Kalax.0429s0003 Kalax.0429s0013 Kalax.0429s0015 Kalax.0432s0016 Kalax.0433s0005 Kalax.0434s0009 Kalax.0438s0033 Kalax.0439s0001 Kalax.0439s0025 Kalax.0439s0034 Kalax.0441s0037 Kalax.0445s0017 Kalax.0446s0024 Kalax.0447s0001 Kalax.0448s0021 Kalax.0450s0008 Kalax.0452s0002
Kalax.0453s0026 Kalax.0457s0040 Kalax.0460s0023 Kalax.0460s0025 Kalax.0462s0008 Kalax.0462s0011 Kalax.0466s0003 Kalax.0471s0020 Kalax.0473s0021 Kalax.0474s0020 Kalax.0475s0016 Kalax.0476s0030 Kalax.0477s0022 Kalax.0477s0025 Kalax.0477s0026 Kalax.0482s0014 Kalax.0483s0030 Kalax.0485s0017 Kalax.0486s0009 Kalax.0487s0030 Kalax.0489s0012 Kalax.0491s0014 Kalax.0493s0008 Kalax.0493s0054 Kalax.0494s0009
Kalax.0497s0004 Kalax.0497s0028 Kalax.0497s0037 Kalax.0499s0005 Kalax.0499s0009 Kalax.0499s0012 Kalax.0503s0008 Kalax.0503s0020 Kalax.0505s0017 Kalax.0510s0036 Kalax.0511s0009 Kalax.0512s0031 Kalax.0516s0021 Kalax.0519s0017 Kalax.0520s0019 Kalax.0525s0015 Kalax.0526s0010 Kalax.0535s0008 Kalax.0537s0011 Kalax.0539s0029 Kalax.0543s0011 Kalax.0543s0022 Kalax.0544s0024 Kalax.0544s0033 Kalax.0552s0022
Kalax.0554s0029 Kalax.0555s0020 Kalax.0556s0017 Kalax.0557s0017 Kalax.0558s0027 Kalax.0561s0001 Kalax.0572s0010 Kalax.0572s0016 Kalax.0572s0021 Kalax.0574s0029 Kalax.0577s0009 Kalax.0577s0018 Kalax.0577s0022 Kalax.0579s0021 Kalax.0580s0019 Kalax.0580s0025 Kalax.0582s0011 Kalax.0585s0001 Kalax.0585s0009 Kalax.0586s0011 Kalax.0591s0013 Kalax.0592s0003 Kalax.0592s0020 Kalax.0592s0021 Kalax.0600s0010
Kalax.0600s0024 Kalax.0603s0009 Kalax.0603s0010 Kalax.0604s0014 Kalax.0604s0015 Kalax.0605s0011 Kalax.0605s0027 Kalax.0606s0011 Kalax.0609s0004 Kalax.0620s0006 Kalax.0622s0026 Kalax.0626s0019 Kalax.0629s0027 Kalax.0634s0006 Kalax.0634s0026 Kalax.0636s0014 Kalax.0636s0020 Kalax.0637s0010 Kalax.0638s0009 Kalax.0641s0010 Kalax.0642s0004 Kalax.0644s0010 Kalax.0646s0008 Kalax.0646s0016 Kalax.0646s0030
Kalax.0648s0003 Kalax.0651s0001 Kalax.0654s0013 Kalax.0657s0001 Kalax.0658s0008 Kalax.0658s0028 Kalax.0659s0010 Kalax.0660s0026 Kalax.0660s0028 Kalax.0665s0013 Kalax.0668s0015 Kalax.0669s0016 Kalax.0670s0006 Kalax.0670s0010 Kalax.0670s0031 Kalax.0671s0005 Kalax.0674s0002 Kalax.0675s0024 Kalax.0676s0009 Kalax.0678s0021 Kalax.0682s0007 Kalax.0682s0009 Kalax.0683s0017 Kalax.0684s0008 Kalax.0685s0017
Kalax.0693s0023 Kalax.0696s0010 Kalax.0706s0008 Kalax.0709s0011 Kalax.0709s0021 Kalax.0710s0024 Kalax.0721s0012 Kalax.0726s0004 Kalax.0726s0014 Kalax.0732s0009 Kalax.0735s0004 Kalax.0736s0003 Kalax.0738s0013 Kalax.0740s0012 Kalax.0741s0014 Kalax.0748s0006 Kalax.0752s0031 Kalax.0762s0002 Kalax.0763s0014 Kalax.0764s0016 Kalax.0766s0011 Kalax.0767s0004 Kalax.0771s0005 Kalax.0771s0014 Kalax.0772s0013
Kalax.0773s0009 Kalax.0773s0023 Kalax.0773s0030 Kalax.0776s0002 Kalax.0776s0004 Kalax.0776s0010 Kalax.0776s0024 Kalax.0779s0002 Kalax.0779s0012 Kalax.0785s0028 Kalax.0786s0011 Kalax.0788s0007 Kalax.0790s0005 Kalax.0801s0002 Kalax.0802s0009 Kalax.0803s0025 Kalax.0807s0002 Kalax.0828s0005 Kalax.0828s0015 Kalax.0829s0004 Kalax.0833s0014 Kalax.0836s0013 Kalax.0839s0007 Kalax.0843s0003 Kalax.0846s0015
Kalax.0851s0014 Kalax.0855s0010 Kalax.0856s0015 Kalax.0857s0014 Kalax.0865s0014 Kalax.0870s0018 Kalax.0873s0005 Kalax.0874s0006 Kalax.0875s0005 Kalax.0878s0002 Kalax.0880s0009 Kalax.0887s0018 Kalax.0888s0002 Kalax.0889s0010 Kalax.0893s0013 Kalax.0895s0002 Kalax.0905s0002 Kalax.0905s0013 Kalax.0905s0014 Kalax.0908s0011 Kalax.0912s0006 Kalax.0915s0010 Kalax.0918s0009 Kalax.0920s0008 Kalax.0928s0018
Kalax.0931s0009 Kalax.0933s0009 Kalax.0949s0021 Kalax.0953s0007 Kalax.0958s0002 Kalax.0972s0002 Kalax.0972s0003 Kalax.0984s0005 Kalax.0985s0003 Kalax.0986s0007 Kalax.0987s0007 Kalax.0989s0005 Kalax.0990s0008 Kalax.0993s0006 Kalax.0998s0004 Kalax.0998s0005 Kalax.1001s0002 Kalax.1001s0004 Kalax.1002s0005 Kalax.1006s0004 Kalax.1006s0005 Kalax.1006s0007 Kalax.1007s0010 Kalax.1007s0011 Kalax.1020s0008
Kalax.1026s0003 Kalax.1026s0005 Kalax.1026s0007 Kalax.1028s0003 Kalax.1035s0006 Kalax.1035s0007 Kalax.1042s0006 Kalax.1046s0007 Kalax.1047s0002 Kalax.1050s0003 Kalax.1058s0007 Kalax.1059s0009 Kalax.1062s0008 Kalax.1067s0005 Kalax.1071s0008 Kalax.1072s0005 Kalax.1074s0001 Kalax.1080s0013 Kalax.1081s0016 Kalax.1084s0002 Kalax.1092s0015 Kalax.1093s0011 Kalax.1096s0011 Kalax.1107s0004 Kalax.1112s0007
Kalax.1133s0006 Kalax.1139s0001 Kalax.1141s0004 Kalax.1143s0003 Kalax.1153s0007 Kalax.1162s0009 Kalax.1163s0001 Kalax.1166s0003 Kalax.1171s0006 Kalax.1179s0006 Kalax.1193s0010 Kalax.1214s0002 Kalax.1215s0007 Kalax.1252s0001 Kalax.1254s0010 Kalax.1260s0003 Kalax.1262s0007 Kalax.1264s0005 Kalax.1284s0006 Kalax.1287s0006 Kalax.1294s0008 Kalax.1301s0002 Kalax.1305s0003 Kalax.1310s0001 Kalax.1329s0008
Kalax.1341s0003 Kalax.1342s0004 Kalax.1351s0005 Kalax.1351s0006 Kalax.1359s0005 Kalax.1371s0002 Kalax.1381s0002 Kalax.1387s0003 Kalax.1394s0002 Kalax.1397s0005 Kalax.1418s0005 Kalax.1425s0003 Kalax.1441s0006 Kalax.1442s0003 Kalax.1443s0003 Kalax.1457s0008 Kalax.1465s0004 Kalax.1472s0007 Kalax.1488s0002 Kalax.1496s0003 Kalax.1534s0003 Kalax.1535s0001 Kalax.1563s0002 Kalax.1574s0003 Kalax.1627s0003
Kalax.1693s0002 Kalax.1704s0001 Kalax.1715s0002 Kalax.1768s0001 Kalax.1804s0001 Kalax.1835s0002 Kalax.1850s0002 Kalax.1863s0001 Kalax.1924s0001 Kalax.1927s0001 Kalax.2057s0002 Kalax.2587s0001
